A KEGG organism pathway
Organism: Flavobacterium adiutor (Prokaryotes > Bacteria > Bacteroidota > Flavobacterium)
Derived from the reference map by orthology, which does not show that the pathway is active here.
Only part of this genome's gene assignments is listed here.

Reactions:
* Acetyl-CoA <=> Acetoacetyl-CoA. 2 Acetyl-CoA <=> CoA + Acetoacetyl-CoA (R00238, EC 2.3.1.9). Catalysed by acetyl-CoA C-acetyltransferase: ACNC7R_08215.

Name of this pathway: Terpenoid backbone biosynthesis - Flavobacterium adiutor
KEGG pathway fadi00900
Class: Metabolism > Metabolism of terpenoids and polyketides

Terpenoids, also known as isoprenoids, are a large class of natural products consisting of isoprene (C5) units. There are two biosynthetic pathways, the mevalonate pathway and the non-mevalonate pathway or the MEP/DOXP pathway, for the terpenoid building blocks: isopentenyl diphosphate (IPP) and dimethylallyl diphosphate (DMAPP). The action of prenyltransferases then generates higher-order building blocks: geranyl diphosphate (GPP), farsenyl diphosphate (FPP), and geranylgeranyl diphosphate (GGPP), which are the precursors of monoterpenoids (C10), sesquiterpenoids (C15), and diterpenoids (C20), respectively. Condensation of these building blocks gives rise to the precursors of sterols (C30) and carotenoids (C40). The MEP/DOXP pathway is absent in higher animals and fungi, but in green plants the MEP/DOXP and mevalonate pathways co-exist in separate cellular compartments. The MEP/DOXP pathway, operating in the plastids, is responsible for the formation of essential oil monoterpenes and linalyl acetate, some sesquiterpenes, diterpenes, and carotenoids and phytol. The mevalonate pathway, operating in the cytosol, gives rise to triterpenes, sterols, and most sesquiterpenes.
